Organism: Zea mays
Source: MapMan bin assignment (MapMan store resource 537)

Component (1):
- LOC100273802 (tRNA methyltransferase catalytic subunit TRM61)

Component (2):
Zm00001d011952 LOC103650815

MapMan bin: RNA processing > RNA modification > tRNA maturation > tRNA methylation > TRM6-TRM61 tRNA adenine-methyltransferase complex
Identifier: 16.2.4.12.1
Parent bin: RNA processing > RNA modification > tRNA maturation > tRNA methylation
Child terms with annotated genes: RNA processing > RNA modification > tRNA maturation > tRNA methylation > TRM6-TRM61 tRNA adenine-methyltransferase complex > component TRM61 (1); RNA processing > RNA modification > tRNA maturation > tRNA methylation > TRM6-TRM61 tRNA adenine-methyltransferase complex > component TRM6 (2)
